# Protein biosynthesis > ribosome biogenesis > rRNA biosynthesis > post-transcriptional rRNA modification > methylation > rRNA adenosine dimethylase (DIM1B)

Organism: Chenopodium quinoa
Source: MapMan bin assignment (PLAZA 5.0)

Genes assigned to this bin (2):
- LOC110685862 (ribosomal RNA small subunit methyltransferase, mitochondrial-like)
- LOC110682557 (ribosomal RNA small subunit methyltransferase, mitochondrial-like)

Identifier: 17.1.1.2.1.2
Parent bin: Protein biosynthesis > ribosome biogenesis > rRNA biosynthesis > post-transcriptional rRNA modification > methylation
